Reactions with no subsystem in Desmospora sp 8437
Subsystem of AGORA2 Desmospora sp 8437, a genome-scale metabolic model of Desmospora sp 8437, version 2.01. It holds 13 reactions and 30 genes.

reaction | equation | compartment | EC | gene rule | PMID
ATPS4: ATP synthase (four protons for one ATP) | ADP [cytosol] + 4 H+ [extracellular space] + phosphate [cytosol] → ATP [cytosol] + H2O [cytosol] + 3 H+ [cytosol] | several | 3.6.3.14 | HMPREF9374_RS10445 and HMPREF9374_RS10430 and unknown gene and HMPREF9374_RS10440 and unknown genes and HMPREF9374_RS10450 and unknown gene and HMPREF9374_RS10435 | -
CYTBD: cytochrome oxidase bd (ubiquinol-8: 2 protons) | 2 H+ [cytosol] + 0.5 O2 [cytosol] + Ubiquinol-8 [cytosol] → H2O [cytosol] + 2 H+ [extracellular space] + Ubiquinone-8 [cytosol] | several | 1.10.3.14 | (HMPREF9374_RS05185 and HMPREF9374_RS05180) or (unknown gene and HMPREF9374_RS00240 and unknown genes | -
HYD1: hydrogenase (ubiquinone-8: 2 protons) | Hydrogen [cytosol] + 2 H+ [cytosol] + Ubiquinone-8 [cytosol] → 2 H+ [extracellular space] + Ubiquinol-8 [cytosol] | several | 1.12.99.6 | unknown gene and HMPREF9374_RS05180 and unknown genes | -
NADH5: NADH dehydrogenase (ubiquinone-8 ) | H+ + NADH + Ubiquinone-8 → NAD+ + Ubiquinol-8 | cytosol | 1.6.5.3 | HMPREF9374_RS15940 or HMPREF9374_RS14930 | -
NADH6: NADH dehydrogenase (ubiquinone-8 & 3.5 protons) | 4.5 H+ [cytosol] + NADH [cytosol] + Ubiquinone-8 [cytosol] → 3.5 H+ [extracellular space] + NAD+ [cytosol] + Ubiquinol-8 [cytosol] | several | 1.6.5.3 | HMPREF9374_RS10425 and HMPREF9374_RS10410 and unknown gene and HMPREF9374_RS10420 and HMPREF9374_RS05780 and unknown gene and HMPREF9374_RS10385 and HMPREF9374_RS10390 and HMPREF9374_RS10395 and HMPREF9374_RS10415 and unknown gene and HMPREF9374_RS10400 and HMPREF9374_RS10405 and HMPREF9374_RS10380 | -
NADH9: NADH dehydrogenase (demethylmenaquinone-8 & 0 protons) | 2-Demethylmenaquinone 8 + H+ + NADH → 2-Demethylmenaquinol 8 + NAD+ | cytosol | 1.6.5.3 | HMPREF9374_RS15940 or HMPREF9374_RS14930 | -
CYO1b: cytochrome-c oxidase (2 protons) | 2 Ferrocytochrome C + 2 H+ + 0.5 O2 → 2 Ferricytochrome c + H2O | cytosol | 1.9.3.1 | HMPREF9374_RS08810 or (HMPREF9374_RS08805 or HMPREF9374_RS08775) or (HMPREF9374_RS08800 or HMPREF9374_RS08770) | -
CYOR3: Cytochrome-c reductase (menaquinol 7: 3 protons) | 2 Ferricytochrome c [cytosol] + H+ [cytosol] + Menaquinol 7 [cytosol] ⇌ 2 Ferrocytochrome C [cytosol] + 3 H+ [extracellular space] + Menaquinone 7 [cytosol] | several | 1.10.2.2 | HMPREF9374_RS02090 and HMPREF9374_RS02100 and HMPREF9374_RS02095 | -
CYOO3: cytochrome-c oxidase (H+/e- = 2) | 2 Ferrocytochrome C [cytosol] + 6 H+ [cytosol] + 0.5 O2 [cytosol] → 2 Ferricytochrome c [cytosol] + H2O [cytosol] + 4 H+ [extracellular space] | several | 1.9.3.1 | (HMPREF9374_RS08800 or HMPREF9374_RS08770) and (HMPREF9374_RS08805 or HMPREF9374_RS08775) and HMPREF9374_RS08810 and unknown gene | -
NTRIR5: Cytochrome c nitrite reductase | 6 Ferricytochrome c + 2 H2O + Ammonium ⇌ 6 Ferrocytochrome C + 8 H+ + Nitrite | cytosol | 1.7.2.2 | HMPREF9374_RS00180 | -
CYTBD2: cytochrome oxidase bd (menaquinol-8: 2 protons) | 2 H+ [cytosol] + Menaquinol 8 [cytosol] + 0.5 O2 [cytosol] → H2O [cytosol] + 2 H+ [extracellular space] + Menaquinone 8 [cytosol] | several | 1.10.3.12 | HMPREF9374_RS05180 or HMPREF9374_RS05185 or HMPREF9374_RS00240 | -
NADH10: NADH dehydrogenase (menaquinone-8 & 0 protons) | H+ + Menaquinone 8 + NADH → Menaquinol 8 + NAD+ | cytosol | 1.6.5.3 | HMPREF9374_RS15940 or HMPREF9374_RS14930 | -
bio1 | 0.0030965 10-Formyltetrahydrofolate + 0.0030965 2-Demethylmenaquinone 8 + 0.0030965 5-Methyltetrahydrofolate + 0.0030965 acyl carrier protein + 0.025011 Peptidoglycan polymer (n subunits) + 0.0030965 Adenosylcobalamin + 0.42793 L-alanine + 0.0030965 S-Adenosyl-L-methionine + 0.2467 L-arginine + 0.20083 L-asparagine + 0.20083 L-aspartate + 40.1102 ATP + 0.0030965 calcium(2+) + 0.0030965 Chloride + 0.010648 cardiolipin (tetraoctadecanoyl, n-C18:0) + 0.010648 cardiolipin (14-methyl-hexadecanoyl, anteiso-C17) + 0.010648 cardiolipin (15-methyl-hexadecanoyl, iso-C17) + 0.0030965 CoA + 0.0030965 Co2+ + 0.084104 CTP + 0.0030965 Cu2+ + 0.076147 L-cysteine + 0.014546 dATP + 0.017494 dCTP + 0.017494 dGTP + DNA replication + 0.014546 dTTP + 0.0030965 FAD + 0.0030965 Fe2+ + 0.0030965 Fe3+ + 0.21909 L-glutamine + 0.21909 L-glutamate + 0.50987 Glycine + 0.001806 glycerol teichoic acid (n=45), linked, unsubstituted + 0.001806 glycerol teichoic acid (n=45), linked, D-ala substituted + 0.001806 glycerol teichoic acid (n=45), linked, glucose substituted + 0.0030965 Reduced glutathione + 0.13541 GTP + 35.5403 H2O + 0.079264 L-histidine + 0.2418 L-isoleucine + 0.0030965 potassium + 0.37539 L-leucine + 0.28544 L-lysine + 0.1278 L-methionine + 0.0030965 magnesium + 0.0030965 Mn2+ + 0.0030965 Menaquinone 8 + 0.0030965 NAD+ + 0.0030965 NADP+ + 0.010648 phosphatidylethanolamine (dioctadecanoyl, n-C18:0) + 0.010648 Phosphatidylethanolamine (14-methyl-hexadecanoyl, anteiso-C17) + 0.010648 Phosphatidylethanolamine (15-methyl-hexadecanoyl, iso-C17) + 0.010648 Phosphatidylglycerol (dioctadecanoyl, n-C18:0) + 0.010648 Phosphatidylglycerol (14-methyl-hexadecanoyl, anteiso-C17) + 0.010648 Phosphatidylglycerol (15-methyl-hexadecanoyl, iso-C17) + 0.15452 L-phenylalanine + 0.0030965 Protoheme + 0.18435 L-proline + Protein biosynthesis + 0.0030965 Putrescine + 0.0030965 Pyridoxal 5-phosphate + 0.0030965 Ubiquinone-8 + 0.0030965 Riboflavin + RNA transcription + 0.17946 L-serine + 0.0030965 Siroheme + 0.0030965 sulfate + 0.0030965 Spermidine + 0.001885 minor teichoic acid (acetylgalactosamine glucose phosphate, n=30) + 0.0030965 5,6,7,8-Tetrahydrofolate + 0.0030965 Thiamine diphosphate + 0.21107 L-threonine + 0.047202 L-tryptophan + 0.12068 L-tyrosine + 0.025011 Undecaprenyl diphosphate + 0.090832 UTP + 0.35223 L-valine + 0.0030965 Zinc → 0.025011 Peptidoglycan polymer (n-1 subunits) + 40 ADP + 0.0030965 apoprotein + Produced biomass + 0.0030965 Cobinamide + 0.0030965 5,6-Dimethylbenzimidazole + 40 H+ + 39.9969 phosphate + 0.4846 Diphosphate | cytosol | - | - | -